A KEGG organism pathway
Organism: Salinispira pacifica (Prokaryotes > Bacteria > Spirochaetota > Salinispira)
Projected from a reference pathway through KEGG orthologs, so not all of it need apply to this organism.

Reactions
  Succinate + Quinone => Fumarate + Hydroquinone. Quinone + Succinate <=> Hydroquinone + Fumarate (R02164, EC 1.3.5.1). Catalysed by succinate dehydrogenase flavoprotein subunit: L21SP2_2877; succinate dehydrogenase iron-sulfur subunit: L21SP2_2876.
  Ubiquinone + NADH + H+ => Ubiquinol + NAD+. Ubiquinone + NADH + H+ + 4 H+ <=> Ubiquinol + NAD+ + 4 H+ (R11945, EC 7.1.1.2). Catalysed by NADH-quinone oxidoreductase subunit E: L21SP2_0272; NADH-quinone oxidoreductase subunit G: L21SP2_0276.

Other genes on the map
  L21SP2_3472: NADH dehydrogenase [K03885; EC 1.6.5.9]
  L21SP2_1882: V-type ATP synthase subunit A [K02117; EC 7.1.2.2, 7.2.2.1]
  L21SP2_1881: V-type ATP synthase subunit B [K02118]
  L21SP2_1880: V-type ATP synthase subunit D [K02120]
  L21SP2_1884: V-type ATP synthase subunit E [K02121]
  L21SP2_1879: V-type ATP synthase subunit I [K02123]
  L21SP2_1878: V-type ATP synthase subunit K [K02124]
  L21SP2_2352: Manganese-dependent inorganic pyrophosphatase [K15986; EC 3.6.1.1]
  L21SP2_3481: Polyphosphate kinase [K00937; EC 2.7.4.1]

This pathway is Oxidative phosphorylation - Salinispira pacifica.
KEGG pathway slr00190
Class: Metabolism > Energy metabolism
